A KEGG organism pathway
Organism: Macrobrachium rosenbergii (giant freshwater prawn) (Eukaryotes > Animals > other Arthropods > Crustaceans)
Projected from a reference pathway through KEGG orthologs, so not all of it need apply to this organism.
Only part of this genome's gene assignments is listed here.

## Reaction sequence 1
Step 1: Acyl-CoA + Acetyl-CoA => 3-Oxoacyl-CoA. Acyl-CoA + Acetyl-CoA <=> CoA + 3-Oxoacyl-CoA (R00391, EC 2.3.1.16). Catalysed by acetyl-CoA acyltransferase 2: 136832951; acetyl-CoA acyltransferase: Mtpbeta (136848620).
Step 2: 3-Oxoacyl-CoA <=> (3S)-3-Hydroxyacyl-CoA. (3S)-3-Hydroxyacyl-CoA + NAD+ <=> 3-Oxoacyl-CoA + NADH + H+ (R01778, EC 1.1.1.211, 1.1.1.35). Catalysed by 3-hydroxyacyl-CoA dehydrogenase: 136826598; enoyl-CoA hydratase / long-chain 3-hydroxyacyl-CoA dehydrogenase: 136840237.
Step 3: (3S)-3-Hydroxyacyl-CoA <=> trans-2,3-Dehydroacyl-CoA. (3S)-3-Hydroxyacyl-CoA <=> trans-2,3-Dehydroacyl-CoA + H2O (R02685, EC 4.2.1.17). Catalysed by enoyl-CoA hydratase: 136841846; enoyl-CoA hydratase / long-chain 3-hydroxyacyl-CoA dehydrogenase: 136840237.
Step 4: trans-2,3-Dehydroacyl-CoA => Acyl-CoA. Acyl-CoA + NADP+ <=> trans-2,3-Dehydroacyl-CoA + NADPH + H+ (R07162, EC 1.3.1.38). Catalysed by mitochondrial enoyl-[acyl-carrier protein] reductase / trans-2-enoyl-CoA reductase: 136854511.
Step 5: From the substrate of step 1: Butanoyl-CoA + Acetyl-CoA => 3-Oxohexanoyl-CoA. Acetyl-CoA + Butanoyl-CoA <=> CoA + 3-Oxohexanoyl-CoA (R01177, EC 2.3.1.16). Catalysed by acetyl-CoA acyltransferase 2: 136832951; acetyl-CoA acyltransferase: Mtpbeta.
Step 6: 3-Oxohexanoyl-CoA <=> (S)-Hydroxyhexanoyl-CoA. (S)-Hydroxyhexanoyl-CoA + NAD+ <=> 3-Oxohexanoyl-CoA + NADH + H+ (R04748, EC 1.1.1.211, 1.1.1.35). Catalysed by 3-hydroxyacyl-CoA dehydrogenase: 136826598; enoyl-CoA hydratase / long-chain 3-hydroxyacyl-CoA dehydrogenase: 136840237.
Step 7: (S)-Hydroxyhexanoyl-CoA <=> trans-Hex-2-enoyl-CoA. (S)-Hydroxyhexanoyl-CoA <=> trans-Hex-2-enoyl-CoA + H2O (R04749, EC 4.2.1.17). Catalysed by enoyl-CoA hydratase: 136841846; enoyl-CoA hydratase / long-chain 3-hydroxyacyl-CoA dehydrogenase: 136840237.
Step 8: trans-Hex-2-enoyl-CoA => Hexanoyl-CoA. trans-Hex-2-enoyl-CoA + NADPH + H+ <=> Hexanoyl-CoA + NADP+ (R06985, EC 1.3.1.38). Catalysed by mitochondrial enoyl-[acyl-carrier protein] reductase / trans-2-enoyl-CoA reductase: 136854511.
Step 9: Hexanoyl-CoA + Acetyl-CoA => 3-Oxooctanoyl-CoA. Hexanoyl-CoA + Acetyl-CoA <=> CoA + 3-Oxooctanoyl-CoA (R04747, EC 2.3.1.16). Catalysed by acetyl-CoA acyltransferase 2: 136832951; acetyl-CoA acyltransferase: Mtpbeta.
Step 10: 3-Oxooctanoyl-CoA <=> (S)-3-Hydroxyoctanoyl-CoA. (S)-3-Hydroxyoctanoyl-CoA + NAD+ <=> 3-Oxooctanoyl-CoA + NADH + H+ (R04745, EC 1.1.1.211, 1.1.1.35). Catalysed by 3-hydroxyacyl-CoA dehydrogenase: 136826598; enoyl-CoA hydratase / long-chain 3-hydroxyacyl-CoA dehydrogenase: 136840237.
Step 11: (S)-3-Hydroxyoctanoyl-CoA <=> trans-Oct-2-enoyl-CoA. (S)-3-Hydroxyoctanoyl-CoA <=> trans-Oct-2-enoyl-CoA + H2O (R04746, EC 4.2.1.17). Catalysed by enoyl-CoA hydratase: 136841846; enoyl-CoA hydratase / long-chain 3-hydroxyacyl-CoA dehydrogenase: 136840237.
Step 12: trans-Oct-2-enoyl-CoA => Octanoyl-CoA. Octanoyl-CoA + NADP+ <=> trans-Oct-2-enoyl-CoA + NADPH + H+ (R03776, EC 1.3.1.38). Catalysed by mitochondrial enoyl-[acyl-carrier protein] reductase / trans-2-enoyl-CoA reductase: 136854511.
Step 13: Octanoyl-CoA + Acetyl-CoA => 3-Oxodecanoyl-CoA. Octanoyl-CoA + Acetyl-CoA <=> CoA + 3-Oxodecanoyl-CoA (R03778, EC 2.3.1.16). Catalysed by acetyl-CoA acyltransferase 2: 136832951; acetyl-CoA acyltransferase: Mtpbeta.
Step 14: 3-Oxodecanoyl-CoA <=> (S)-Hydroxydecanoyl-CoA. (S)-Hydroxydecanoyl-CoA + NAD+ <=> 3-Oxodecanoyl-CoA + NADH + H+ (R04743, EC 1.1.1.211, 1.1.1.35). Catalysed by 3-hydroxyacyl-CoA dehydrogenase: 136826598; enoyl-CoA hydratase / long-chain 3-hydroxyacyl-CoA dehydrogenase: 136840237.
Step 15: (S)-Hydroxydecanoyl-CoA <=> trans-Dec-2-enoyl-CoA. (S)-Hydroxydecanoyl-CoA <=> trans-Dec-2-enoyl-CoA + H2O (R04744, EC 4.2.1.17). Catalysed by enoyl-CoA hydratase: 136841846; enoyl-CoA hydratase / long-chain 3-hydroxyacyl-CoA dehydrogenase: 136840237.
Step 16: trans-Dec-2-enoyl-CoA => Decanoyl-CoA. Decanoyl-CoA + NADP+ <=> trans-Dec-2-enoyl-CoA + NADPH + H+ (R04753, EC 1.3.1.38). Catalysed by mitochondrial enoyl-[acyl-carrier protein] reductase / trans-2-enoyl-CoA reductase: 136854511.
Step 17: Decanoyl-CoA + Acetyl-CoA => 3-Oxododecanoyl-CoA. Decanoyl-CoA + Acetyl-CoA <=> CoA + 3-Oxododecanoyl-CoA (R04742, EC 2.3.1.16). Catalysed by acetyl-CoA acyltransferase 2: 136832951; acetyl-CoA acyltransferase: Mtpbeta.
Step 18: 3-Oxododecanoyl-CoA <=> (S)-3-Hydroxydodecanoyl-CoA. (S)-3-Hydroxydodecanoyl-CoA + NAD+ <=> 3-Oxododecanoyl-CoA + NADH + H+ (R04741, EC 1.1.1.211, 1.1.1.35). Catalysed by 3-hydroxyacyl-CoA dehydrogenase: 136826598; enoyl-CoA hydratase / long-chain 3-hydroxyacyl-CoA dehydrogenase: 136840237.
Step 19: (S)-3-Hydroxydodecanoyl-CoA <=> 2-trans-Dodecenoyl-CoA. (S)-3-Hydroxydodecanoyl-CoA <=> 2-trans-Dodecenoyl-CoA + H2O (R04170, EC 4.2.1.17). Catalysed by enoyl-CoA hydratase: 136841846; enoyl-CoA hydratase / long-chain 3-hydroxyacyl-CoA dehydrogenase: 136840237.
Step 20: 2-trans-Dodecenoyl-CoA => Lauroyl-CoA. Lauroyl-CoA + NADP+ <=> 2-trans-Dodecenoyl-CoA + NADPH + H+ (R03856, EC 1.3.1.38). Catalysed by mitochondrial enoyl-[acyl-carrier protein] reductase / trans-2-enoyl-CoA reductase: 136854511.
Step 21: Lauroyl-CoA + Acetyl-CoA => 3-Oxotetradecanoyl-CoA. Lauroyl-CoA + Acetyl-CoA <=> CoA + 3-Oxotetradecanoyl-CoA (R03858, EC 2.3.1.16). Catalysed by acetyl-CoA acyltransferase 2: 136832951; acetyl-CoA acyltransferase: Mtpbeta.
Step 22: 3-Oxotetradecanoyl-CoA <=> (S)-3-Hydroxytetradecanoyl-CoA. (S)-3-Hydroxytetradecanoyl-CoA + NAD+ <=> 3-Oxotetradecanoyl-CoA + NADH (R04739, EC 1.1.1.211, 1.1.1.35). Catalysed by 3-hydroxyacyl-CoA dehydrogenase: 136826598; enoyl-CoA hydratase / long-chain 3-hydroxyacyl-CoA dehydrogenase: 136840237.
Step 23: (S)-3-Hydroxytetradecanoyl-CoA <=> trans-Tetradec-2-enoyl-CoA. (S)-3-Hydroxytetradecanoyl-CoA <=> trans-Tetradec-2-enoyl-CoA + H2O (R04740, EC 4.2.1.17). Catalysed by enoyl-CoA hydratase: 136841846; enoyl-CoA hydratase / long-chain 3-hydroxyacyl-CoA dehydrogenase: 136840237.
Step 24: trans-Tetradec-2-enoyl-CoA => Tetradecanoyl-CoA. Tetradecanoyl-CoA + NADP+ <=> trans-Tetradec-2-enoyl-CoA + NADPH + H+ (R03989, EC 1.3.1.38). Catalysed by mitochondrial enoyl-[acyl-carrier protein] reductase / trans-2-enoyl-CoA reductase: 136854511.
Step 25: Tetradecanoyl-CoA + Acetyl-CoA => 3-Oxopalmitoyl-CoA. Tetradecanoyl-CoA + Acetyl-CoA <=> CoA + 3-Oxopalmitoyl-CoA (R03991, EC 2.3.1.16). Catalysed by acetyl-CoA acyltransferase 2: 136832951; acetyl-CoA acyltransferase: Mtpbeta.
Step 26: 3-Oxopalmitoyl-CoA <=> (S)-3-Hydroxyhexadecanoyl-CoA. (S)-3-Hydroxyhexadecanoyl-CoA + NAD+ <=> 3-Oxopalmitoyl-CoA + NADH + H+ (R04737, EC 1.1.1.211, 1.1.1.35). Catalysed by 3-hydroxyacyl-CoA dehydrogenase: 136826598; enoyl-CoA hydratase / long-chain 3-hydroxyacyl-CoA dehydrogenase: 136840237.
Step 27: (S)-3-Hydroxyhexadecanoyl-CoA <=> trans-Hexadec-2-enoyl-CoA. (S)-3-Hydroxyhexadecanoyl-CoA <=> trans-Hexadec-2-enoyl-CoA + H2O (R04738, EC 4.2.1.17). Catalysed by enoyl-CoA hydratase: 136841846; enoyl-CoA hydratase / long-chain 3-hydroxyacyl-CoA dehydrogenase: 136840237.
Step 28: trans-Hexadec-2-enoyl-CoA => Palmitoyl-CoA. Palmitoyl-CoA + NADP+ <=> trans-Hexadec-2-enoyl-CoA + NADPH + H+ (R01278, EC 1.3.1.38). Catalysed by mitochondrial enoyl-[acyl-carrier protein] reductase / trans-2-enoyl-CoA reductase: 136854511.

## Further reactions
Palmitoyl-CoA => Hexadecanoic acid. Palmitoyl-CoA + H2O <=> CoA + Hexadecanoic acid (R01274, EC 3.1.2.2, 3.1.2.22). Catalysed by acyl-coenzyme A thioesterase 1/2/4: 136826966, 136840926, 136844550, 136845000; palmitoyl-protein thioesterase: Ppt2 (136841141), 136842665, Ppt1 (136845050), 136848160.
Malonyl-CoA + Very-long-chain acyl-CoA => Very-long-chain 3-oxoacyl-CoA. Very-long-chain acyl-CoA + Malonyl-CoA <=> Very-long-chain 3-oxoacyl-CoA + CO2 + CoA (R10825, EC 2.3.1.199). Catalysed by elongation of very long chain fatty acids protein 6: Baldspot (136843839); elongation of very long chain fatty acids protein 4: 136837715; elongation of very long chain fatty acids protein 7: 136837732.
Very-long-chain 3-oxoacyl-CoA => Very-long-chain (3R)-3-hydroxyacyl-CoA. Very-long-chain (3R)-3-hydroxyacyl-CoA + NADP+ <=> Very-long-chain 3-oxoacyl-CoA + NADPH + H+ (R10826, EC 1.1.1.330). Catalysed by 17beta-estradiol 17-dehydrogenase / very-long-chain 3-oxoacyl-CoA reductase: 136854089.
Very-long-chain (3R)-3-hydroxyacyl-CoA => Very-long-chain trans-2,3-dehydroacyl-CoA. Very-long-chain (3R)-3-hydroxyacyl-CoA <=> Very-long-chain trans-2,3-dehydroacyl-CoA + H2O (R10827, EC 4.2.1.134). Catalysed by very-long-chain (3R)-3-hydroxyacyl-CoA dehydratase: Hacd2 (136840000), Hacd1 (136845869).
Very-long-chain trans-2,3-dehydroacyl-CoA => Long-chain acyl-CoA. Very-long-chain acyl-CoA + NADP+ <=> Very-long-chain trans-2,3-dehydroacyl-CoA + NADPH + H+ (R10828, EC 1.3.1.93). Catalysed by very-long-chain enoyl-CoA reductase: Sc2 (136829289).
Long-chain acyl-CoA => Long-chain fatty acid. Long-chain acyl-CoA + H2O <=> Long-chain fatty acid + CoA (R09450, EC 3.1.2.2). Catalysed by acyl-coenzyme A thioesterase 1/2/4: 136826966, 136840926, 136844550, 136845000.

Name of this pathway: Fatty acid elongation - Macrobrachium rosenbergii (giant freshwater prawn)
KEGG pathway mrj00062
Class: Metabolism > Lipid metabolism

## Modules complete in this genome
Fatty acid elongation in endoplasmic reticulum (M00415)
Fatty acid elongation in mitochondria (M00085)
